Pectin degradation in Sinorhizobium fredii NGR234

Class: Glycan metabolism. Proteins placed by automatic annotation (unreviewed entries).

Sub-pathway: 2-dehydro-3-deoxy-D-gluconate from pectin
Step 4 of 5: 5-dehydro-4-deoxy-D-glucuronate isomerase (EC 5.3.1.17). Genes: kduI (NGR_b17660, Q6W2B5)
  5-dehydro-4-deoxy-D-glucuronate = 3-deoxy-D-glycero-2,5-hexodiulosonate [RHEA:23896]
